A KEGG organism pathway
Organism: Aptenodytes forsteri (emperor penguin) (Eukaryotes > Animals > Birds > other Neoaves)
The steps and any description are KEGG's general ones. This genome's genes are matched to them by orthology.

Reaction sequence 1 (genes listed for only part of it)
Step 1: L-Lysine => N6-(L-1,3-Dicarboxypropyl)-L-lysine. N6-(L-1,3-Dicarboxypropyl)-L-lysine + NADP+ + H2O <=> L-Lysine + 2-Oxoglutarate + NADPH + H+ (R00716, EC 1.5.1.8). Catalysed by alpha-aminoadipic semialdehyde synthase: AASS (103905212).
Step 2: N6-(L-1,3-Dicarboxypropyl)-L-lysine <=> L-2-Aminoadipate 6-semialdehyde. N6-(L-1,3-Dicarboxypropyl)-L-lysine + NAD+ + H2O <=> L-Glutamate + L-2-Aminoadipate 6-semialdehyde + NADH + H+ (R02313, EC 1.5.1.9). Catalysed by alpha-aminoadipic semialdehyde synthase: AASS.
Step 3: L-2-Aminoadipate 6-semialdehyde => L-2-Aminoadipate. L-2-Aminoadipate 6-semialdehyde + NAD+ + H2O <=> L-2-Aminoadipate + NADH + H+ (R03102, EC 1.2.1.31). Catalysed by aldehyde dehydrogenase family 7 member A1: ALDH7A1 (103903064). Alternatively: L-2-Aminoadipate 6-semialdehyde + NADP+ + H2O <=> L-2-Aminoadipate + NADPH + H+ (R03103, EC 1.2.1.31). Catalysed by aldehyde dehydrogenase family 7 member A1: ALDH7A1.
Step 4: L-2-Aminoadipate <=> 2-Oxoadipate. L-2-Aminoadipate + 2-Oxoglutarate <=> 2-Oxoadipate + L-Glutamate (R01939, EC 2.6.1.39). Catalysed by kynurenine/2-aminoadipate aminotransferase: AADAT (103893282).
Step 5: 2-Oxoadipate + Enzyme N6-(lipoyl)lysine => [Dihydrolipoyllysine-residue succinyltransferase] S-glutaryldihydrolipoyllysine. 2-Oxoadipate + Enzyme N6-(lipoyl)lysine <=> [Dihydrolipoyllysine-residue succinyltransferase] S-glutaryldihydrolipoyllysine + CO2 (R01940, EC 1.2.4.-). Catalysed by 2-oxoadipate dehydrogenase E1 component: DHTKD1 (103904154). Alternatively: 2-Oxoadipate + Thiamin diphosphate <=> 4-Carboxy-1-hydroxybutyryl-ThPP + CO2 (R13166, EC 1.2.4.-). Catalysed by 2-oxoadipate dehydrogenase E1 component: DHTKD1. Then: 4-Carboxy-1-hydroxybutyryl-ThPP + Enzyme N6-(lipoyl)lysine <=> [Dihydrolipoyllysine-residue succinyltransferase] S-glutaryldihydrolipoyllysine + Thiamin diphosphate (R13167, EC 1.2.4.-). Catalysed by 2-oxoadipate dehydrogenase E1 component: DHTKD1.
Step 6: [Dihydrolipoyllysine-residue succinyltransferase] S-glutaryldihydrolipoyllysine => Glutaryl-CoA. Glutaryl-CoA + Enzyme N6-(dihydrolipoyl)lysine <=> CoA + [Dihydrolipoyllysine-residue succinyltransferase] S-glutaryldihydrolipoyllysine (R02571, EC 2.3.1.61). Catalysed by 2-oxoglutarate dehydrogenase E2 component (dihydrolipoamide succinyltransferase): DLST (103900116).
Alternative to steps 5-6: 2-Oxoadipate => Glutaryl-CoA. 2-Oxoadipate + CoA + NAD+ <=> Glutaryl-CoA + CO2 + NADH + H+ (R01933, EC 1.2.1.-). Catalysed by dihydrolipoyl dehydrogenase: DLD (103907001); 2-oxoglutarate dehydrogenase E2 component (dihydrolipoamide succinyltransferase): DLST; 2-oxoadipate dehydrogenase E1 component: DHTKD1.
Step 7: New starting compound: Enzyme N6-(dihydrolipoyl)lysine => Enzyme N6-(lipoyl)lysine. Enzyme N6-(dihydrolipoyl)lysine + NAD+ <=> Enzyme N6-(lipoyl)lysine + NADH + H+ (R07618, EC 1.8.1.4). Catalysed by dihydrolipoyl dehydrogenase: DLD.
Step 8: From the product of step 6: Glutaryl-CoA => Crotonoyl-CoA. Reaction R02488. No gene is listed for this step.
Step 9: Crotonoyl-CoA => (S)-3-Hydroxybutanoyl-CoA. (S)-3-Hydroxybutanoyl-CoA <=> Crotonoyl-CoA + H2O (R03026, EC 4.2.1.17). Catalysed by enoyl-CoA hydratase: ECHS1 (103895501); enoyl-CoA hydratase / 3-hydroxyacyl-CoA dehydrogenase / 3,2-trans-enoyl-CoA isomerase: EHHADH (103903731); enoyl-CoA hydratase / long-chain 3-hydroxyacyl-CoA dehydrogenase: HADHA (103895536).
Step 10: (S)-3-Hydroxybutanoyl-CoA <=> Acetoacetyl-CoA. (S)-3-Hydroxybutanoyl-CoA + NAD+ <=> Acetoacetyl-CoA + NADH + H+ (R01975, EC 1.1.1.35). Catalysed by 3-hydroxyacyl-CoA dehydrogenase: HADH (103894287); enoyl-CoA hydratase / 3-hydroxyacyl-CoA dehydrogenase / 3,2-trans-enoyl-CoA isomerase: EHHADH.

Further reactions
Acetoacetyl-CoA => Acetyl-CoA. 2 Acetyl-CoA <=> CoA + Acetoacetyl-CoA (R00238, EC 2.3.1.9). Catalysed by acetyl-CoA C-acetyltransferase: ACAT1 (103897017), ACAT2 (103907710).
L-Pipecolate => (S)-2,3,4,5-Tetrahydropyridine-2-carboxylate. L-Pipecolate + Oxygen <=> (S)-2,3,4,5-Tetrahydropyridine-2-carboxylate + Hydrogen peroxide (R02204, EC 1.5.3.7). Catalysed by sarcosine oxidase / L-pipecolate oxidase: PIPOX (103898105).
Protein lysine => Procollagen 5-hydroxy-L-lysine. Protein lysine + 2-Oxoglutarate + Oxygen <=> Procollagen 5-hydroxy-L-lysine + Succinate + CO2 (R03376, EC 1.14.11.4). Catalysed by procollagen-lysine,2-oxoglutarate 5-dioxygenase 1: PLOD1 (103907438); procollagen-lysine,2-oxoglutarate 5-dioxygenase 2: PLOD2 (103905153).
Procollagen 5-hydroxy-L-lysine => 5-(D-Galactosyloxy)-L-lysine-procollagen. UDP-alpha-D-galactose + Procollagen 5-hydroxy-L-lysine <=> UDP + 5-(D-Galactosyloxy)-L-lysine-procollagen (R03380, EC 2.4.1.50). Catalysed by collagen beta-1,O-galactosyltransferase: COLGALT2 (103896121).
L-Hydroxylysine => 5-Phosphooxy-L-lysine. GTP + L-Hydroxylysine <=> GDP + 5-Phosphooxy-L-lysine (R03378, EC 2.7.1.81). Catalysed by hydroxylysine kinase: HYKK (103894584).
5-Phosphooxy-L-lysine => L-2-Aminoadipate 6-semialdehyde. 5-Phosphooxy-L-lysine + H2O <=> L-2-Aminoadipate 6-semialdehyde + Ammonia + Orthophosphate (R10270, EC 4.2.3.134). Catalysed by 5-phosphonooxy-L-lysine phospho-lyase: PHYKPL (103904410).
Protein lysine => Protein N6-methyl-L-lysine. Protein lysine + S-Adenosyl-L-methionine <=> Protein N6-methyl-L-lysine + S-Adenosyl-L-homocysteine (R03875, EC 2.1.1.354, 2.1.1.355, 2.1.1.356, 2.1.1.357, 2.1.1.359, 2.1.1.360, 2.1.1.361, 2.1.1.364, 2.1.1.367, 2.1.1.370, 2.1.1.371, 2.1.1.60). Catalysed by [histone H3]-lysine9 N-methyltransferase (ecotropic virus integration site 1 protein): MECOM (103899975); [histone H3]-lysine4 N-trimethyltransferase ASH1L: ASH1L (103894959); [histone H3]-lysine4 N-trimethyltransferase MLL1: KMT2A (103894085); [histone H3]-lysine4 N-trimethyltransferase MLL3: KMT2C (103905987); [histone H3]-lysine4 N-trimethyltransferase MLL5: KMT2E (103906976); [histone H3]-lysine9 N-trimethyltransferase SUV39H: SUV39H2 (103904163); [histone H3]-lysine9 N-trimethyltransferase EHMT: EHMT1 (103901384); [histone H3]-lysine4 N-trimethyltransferase SETD1: SETD1B (103902864); [histone H3]-lysine36 N-trimethyltransferase: SETD2 (103903408); [histone H3]-lysine36 N-dimethyltransferase NSD2: NSD2 (103904064); [histone H3]-lysine4 N-dimethyltransferase / [histone H3]-lysine27 N-dimethyltransferase: NSD3 (103896951); [histone H3]-lysine4/36 N-trimethyltransferase SMYD: SMYD3 (103896424), SMYD2 (103899197), SMYD1 (103907252); [histone H3]-lysine79 N-trimethyltransferase: DOT1L (103903641); [histone H4]-lysine20 N-methyltransferase SETD8: KMT5A (103902872); [histone H3]-lysine27 N-trimethyltransferase EZH2: EZH2 (103895384); [histone H3]-lysine4 N-methyltransferase: SETD7 (103908041); [histone H3]-lysine9 N-trimethyltransferase PRDM2: PRDM2 (109279789); [histone H3]-lysine36 N-dimethyltransferase SETMAR: 103902824; [histone H3]-lysine36 N-dimethyltransferase NSD1: NSD1 (103904332); [histone H3]-lysine27 N-trimethyltransferase EZH1: EZH1 (103901881); [histone H3]-lysine9 N-trimethyltransferase SETDB2: SETDB2 (103897171); calmodulin-lysine N-methyltransferase: CAMKMT (103898193); [histone H4]-lysine20 N-methyltransferase PRDM6: PRDM6 (103903028); [histone H3]-lysine9 N-methyltransferase: PRDM16 (103894696).
Protein N6-methyl-L-lysine => Protein N6,N6-dimethyl-L-lysine. S-Adenosyl-L-methionine + Protein N6-methyl-L-lysine <=> S-Adenosyl-L-homocysteine + Protein N6,N6-dimethyl-L-lysine (R04866, EC 2.1.1.354, 2.1.1.355, 2.1.1.356, 2.1.1.357, 2.1.1.359, 2.1.1.360, 2.1.1.362, 2.1.1.370, 2.1.1.371, 2.1.1.60). Catalysed by [histone H3]-lysine4 N-trimethyltransferase ASH1L: ASH1L; [histone H3]-lysine4 N-trimethyltransferase MLL1: KMT2A; [histone H3]-lysine4 N-trimethyltransferase MLL3: KMT2C; [histone H3]-lysine4 N-trimethyltransferase MLL5: KMT2E; [histone H3]-lysine9 N-trimethyltransferase SUV39H: SUV39H2; [histone H3]-lysine9 N-trimethyltransferase EHMT: EHMT1; [histone H3]-lysine4 N-trimethyltransferase SETD1: SETD1B; [histone H3]-lysine36 N-trimethyltransferase: SETD2; [histone H3]-lysine36 N-dimethyltransferase NSD2: NSD2; [histone H3]-lysine4 N-dimethyltransferase / [histone H3]-lysine27 N-dimethyltransferase: NSD3; [histone H3]-lysine4/36 N-trimethyltransferase SMYD: SMYD3, SMYD2, SMYD1; [histone H3]-lysine79 N-trimethyltransferase: DOT1L; [histone H4]-N-methyl-L-lysine20 N-methyltransferase: KMT5B (103896207); [histone H3]-lysine27 N-trimethyltransferase EZH2: EZH2; [histone H3]-lysine9 N-trimethyltransferase PRDM2: PRDM2; [histone H3]-lysine36 N-dimethyltransferase SETMAR: 103902824; [histone H3]-lysine36 N-dimethyltransferase NSD1: NSD1; [histone H3]-lysine27 N-trimethyltransferase EZH1: EZH1; [histone H3]-lysine9 N-trimethyltransferase SETDB2: SETDB2; calmodulin-lysine N-methyltransferase: CAMKMT.
Protein N6,N6-dimethyl-L-lysine => Protein N6,N6,N6-trimethyl-L-lysine. S-Adenosyl-L-methionine + Protein N6,N6-dimethyl-L-lysine <=> S-Adenosyl-L-homocysteine + Protein N6,N6,N6-trimethyl-L-lysine (R04867, EC 2.1.1.354, 2.1.1.355, 2.1.1.356, 2.1.1.359, 2.1.1.360, 2.1.1.366, 2.1.1.60). Catalysed by [histone H3]-lysine4 N-trimethyltransferase ASH1L: ASH1L; [histone H3]-lysine4 N-trimethyltransferase MLL1: KMT2A; [histone H3]-lysine4 N-trimethyltransferase MLL3: KMT2C; [histone H3]-lysine4 N-trimethyltransferase MLL5: KMT2E; [histone H3]-lysine9 N-trimethyltransferase SUV39H: SUV39H2; [histone H3]-lysine9 N-trimethyltransferase EHMT: EHMT1; [histone H3]-N6,N6-dimethyl-lysine9 N-methyltransferase: SETDB1 (103900501); [histone H3]-lysine4 N-trimethyltransferase SETD1: SETD1B; [histone H3]-lysine36 N-trimethyltransferase: SETD2; [histone H3]-lysine36 N-dimethyltransferase NSD2: NSD2; [histone H3]-lysine4 N-dimethyltransferase / [histone H3]-lysine27 N-dimethyltransferase: NSD3; [histone H3]-lysine4/36 N-trimethyltransferase SMYD: SMYD3, SMYD2, SMYD1; [histone H3]-lysine79 N-trimethyltransferase: DOT1L; [histone H3]-lysine27 N-trimethyltransferase EZH2: EZH2; [histone H3]-lysine9 N-trimethyltransferase PRDM2: PRDM2; [histone H3]-lysine36 N-dimethyltransferase NSD1: NSD1; [histone H3]-lysine27 N-trimethyltransferase EZH1: EZH1; [histone H3]-lysine9 N-trimethyltransferase SETDB2: SETDB2; calmodulin-lysine N-methyltransferase: CAMKMT.
N6,N6,N6-Trimethyl-L-lysine => (3S)-3-Hydroxy-N6,N6,N6-trimethyl-L-lysine. N6,N6,N6-Trimethyl-L-lysine + 2-Oxoglutarate + Oxygen <=> (3S)-3-Hydroxy-N6,N6,N6-trimethyl-L-lysine + Succinate + CO2 (R03451, EC 1.14.11.8). Catalysed by trimethyllysine dioxygenase: TMLHE (103894084).
4-Trimethylammoniobutanal => 4-Trimethylammoniobutanoate. 4-Trimethylammoniobutanal + NAD+ + H2O <=> 4-Trimethylammoniobutanoate + NADH + H+ (R03283, EC 1.2.1.3, 1.2.1.47). Catalysed by aldehyde dehydrogenase (NAD+): ALDH2 (103902772), 103898009, 103898011; aldehyde dehydrogenase family 9 member A1: ALDH9A1 (103893982); aldehyde dehydrogenase family 7 member A1: ALDH7A1.
4-Trimethylammoniobutanoate => Carnitine. 4-Trimethylammoniobutanoate + 2-Oxoglutarate + Oxygen <=> Carnitine + Succinate + CO2 (R02397, EC 1.14.11.1). Catalysed by gamma-butyrobetaine dioxygenase: BBOX1 (103906809).

Compounds on the reference map, across all species
Acetyl-CoA; 2-Oxoglutarate; Glycine; Succinate; L-Lysine; Thiamin diphosphate; Butanoyl-CoA; Acetoacetate; 2-Oxoadipate; Acetoacetyl-CoA; L-Pipecolate; 5-Aminopentanoate; N6-(L-1,3-Dicarboxypropyl)-L-lysine; (S)-2,3,4,5-Tetrahydropyridine-2-carboxylate; Carnitine; Glutarate; Glutaryl-CoA; D-Lysine; Crotonoyl-CoA; L-2-Aminoadipate; 5-Aminopentanamide; (R)-2-Hydroxyglutarate; (3S)-3,6-Diaminohexanoate; (S)-3-Hydroxybutanoyl-CoA; 4-Trimethylammoniobutanal; 4-Trimethylammoniobutanoate; (3S,5S)-3,5-Diaminohexanoate; Procollagen 5-hydroxy-L-lysine; (3S)-3-Hydroxy-N6,N6,N6-trimethyl-L-lysine; Cadaverine; Protein lysine; N6-Acetyl-L-lysine; 5-Acetamidopentanoate; (S)-2-Hydroxyglutarate; 6-Amino-2-oxohexanoate; 5-Oxopentanoate; 5-Phosphooxy-L-lysine; (S)-5-Amino-3-oxohexanoic acid; N6,N6,N6-Trimethyl-L-lysine; D-Lysopine; L-2-Aminoadipate 6-semialdehyde; Delta1-Piperideine-2-carboxylate; 5-(D-Galactosyloxy)-L-lysine-procollagen; (2R,5S)-2,5-Diaminohexanoate; L-3-Aminobutyryl-CoA; Protein N6-methyl-L-lysine; Protein N6,N6-dimethyl-L-lysine; Protein N6,N6,N6-trimethyl-L-lysine; 6-Acetamido-2-oxohexanoate; 2-Amino-5-oxohexanoate; [Dihydrolipoyllysine-residue succinyltransferase] S-glutaryldihydrolipoyllysine; 5-Aminopentanal; Enzyme N6-(lipoyl)lysine; Enzyme N6-(dihydrolipoyl)lysine; L-Hydroxylysine; 4-Carboxy-1-hydroxybutyryl-ThPP

The pathway described above: Lysine degradation - Aptenodytes forsteri (emperor penguin)
KEGG pathway afor00310
Class: Metabolism > Amino acid metabolism

Related pathways
Citrate cycle (TCA cycle); Biotin metabolism
